# RNA processing > organelle machinery > ribonuclease activities > exo-/endoribonuclease (RNase J)

Organism: Calamus simplicifolius
Source: MapMan bin assignment (PLAZA 5.0)

Genes assigned to this bin (1):
- CALSI_Maker00004926

Identifier: 16.11.1.4
Parent bin: RNA processing > organelle machinery > ribonuclease activities
